Organism: Miscanthus sinensis
Source: MapMan bin assignment (PLAZA 5.0)

Cytoplasm-localized complex (19):
Misin01G006200, Misin01G272000, Misin01G386500, Misin02G377100, Misin05G176900, Misin05G257900, Misin05G313300, Misin06G174200, Misin06G309500, Misin07G097300, Misin07G110500, Misin08G108800, Misin15G023600, Misin16G089700, Misin16G171400, Misin16G251700, Misin17G093100, Misin17G175400, Misin18G165300

Recruitment factor (7):
MisinT073300, Misin03G031200, Misin06G194900, Misin04G009900, Misin05G207200, Misin05G206700, MisinT298200

Regulatory phosphatase positive regulator (2):
Misin01G409000, Misin02G399300

Plasma membrane-localized (2):
Misin11G174800, Misin12G222300

MapMan bin: Phytohormone action > abscisic acid > perception and signalling > receptor activities
Identifier: 11.1.2.1
Parent bin: Phytohormone action > abscisic acid > perception and signalling
Child terms with annotated genes: Phytohormone action > abscisic acid > perception and signalling > receptor activities > cytoplasm-localized receptor complex (19); Phytohormone action > abscisic acid > perception and signalling > receptor activities > recruitment factor (CAR) (7); Phytohormone action > abscisic acid > perception and signalling > receptor activities > regulatory phosphatase positive regulator (EAR1) (2); Phytohormone action > abscisic acid > perception and signalling > receptor activities > plasma membrane-localized receptor (GTG) (2)
